Organism: Drosophila melanogaster
Source: FlyCyc (gene list; steps from MetaCyc) (computationally predicted pathway/genome database)

Reactions in order:
1. formaldehyde + glutathione => S-(hydroxymethyl)glutathione (EC 4.4.1.22; spontaneous)
2. S-(hydroxymethyl)glutathione + NAD(P)+ => S-formylglutathione + NAD(P)H + H+ (EC 1.1.1.284)
3. S-formylglutathione + H2O => H+ + formate + glutathione (EC 3.1.2.12)

Genes (1): CG4390

The pathway described above is: formaldehyde oxidation II (glutathione-dependent)

Identifier: PWY-1801
Synonyms: formaldehyde oxidation II (GSH-dependent)
Pathway class: Formaldehyde Oxidation
Part of: superpathway of C1 compounds oxidation to CO2
Expected taxonomic range: Eukaryota; Bacteria
Key reactions: S-hydroxymethyl-glutathione dehydrogenase
References: PMID 8631716, 16567800, 1731906, 8892832, 1872853, 11173978, 7798140, 12196016, 11073907, 12904537

Summary (from the reference record of this pathway):
General Background

The detoxification of the highly toxic formaldehyde is a major biochemical necessity for most life forms. In the case of methylotrophic bacteria, formaldehyde is not just a toxic compound, but also a central intermediate. It has been suggested that the formaldehyde concentration in the cytoplasm of a methylotroph would rise to 100mM in less than 1 minute if formaldehyde consumption would stop [PMID 11073907]. Several different pathways for Formaldehyde Oxidation are known in bacteria, encoded by unrelated or distantly related genes.

About This Pathway

Perhaps the best characterized is the pathway involving NAD- and glutathione-dependent formaldehyde dehydrogenase (GSH-FDH) and S-formylglutathione hydrolase (FGH). GSH-FDH enzymes are a well studied class of the alcohol dehydrogenase protein family (class III ADH ) [PMID 1872853] that have been discovered in both prokaryotes and eukaryotes. Unlike many alcohol dehydrogenase enzymes, GSH-FDH do not exhibit appreciable activity with short aliphatic alcohols. Instead, GSH-FDH enzymes catalyze the NAD-dependent oxidation of long-chain alcohols or hydroxylated fatty acids. Specifically, S-hydroxymethylglutathione (HMGSH), an adduct formed spontaneously by glutathione (GSH) and formaldehyde (HCHO), is both the preferred in vitro and presumed in vivo substrate for GSHFDH enzymes. Even though it is formed spontaneously, in certain bacteria S-hydroxymethylglutathione production is accelerated by a dedicated enzyme, S-(hydroxymethyl)glutathione synthase [PMID 8631716, 8892832, 11173978, 12904537, 7798140, 12196016].
